Spermidine biosynthesis in Carboxydothermus hydrogenoformans Z-2901

Class: Amine and polyamine biosynthesis. Proteins placed by automatic annotation (unreviewed entries).

Sub-pathway: spermidine from putrescine
Step 1 of 1: spermidine synthase (EC 2.5.1.16). Genes: speE2 (CHY_1621, Q3ABP0), speE1 (CHY_1240, Q3ACQ6)
  S-adenosyl 3-(methylsulfanyl)propylamine + putrescine = S-methyl-5'-thioadenosine + spermidine + H(+) [RHEA:12721]
